Folate biosynthesis in Candida glabrata (strain ATCC 2001 / CBS 138 / JCM 3761 / NBRC 0622 / NRRL Y-65)
Subsystem of Path2Models BMID000000141266, a genome-scale metabolic model of Candida glabrata (strain ATCC 2001 / CBS 138 / JCM 3761 / NBRC 0622 / NRRL Y-65). It holds 19 reactions and 9 genes.
The model assigns no subsystems; reactions are grouped by the KEGG pathway of their KEGG reaction, so a group may be only a fragment of its pathway. Arrows are two-way because the pipeline did not curate directions.

- H(+) + NADH(2-) + folate <-> dihydrofolate(2-) + NAD(+) in the intracellular. dihydrofolate:NAD+ oxidoreductase (EC 1.5.1.3), encoded by CAGL0J00385g or CAGL0J03894g or CAGL0L11044g.
- H(+) + NADH(2-) + dihydrofolate(2-) <-> (6S)-5,6,7,8-tetrahydrofolate + NAD(+) in the intracellular. 5,6,7,8-tetrahydrofolate:NAD+ oxidoreductase (EC 1.5.1.3), encoded by CAGL0J00385g or CAGL0J03894g or CAGL0L11044g.
- 2 H(+) + 2 NADH(2-) + folate <-> (6S)-5,6,7,8-tetrahydrofolate + 2 NAD(+) in the intracellular. 5,6,7,8-tetrahydrofolate:NAD+ oxidoreductase (EC 1.5.1.3), encoded by CAGL0J00385g or CAGL0J03894g or CAGL0L11044g.
- H(+) + dihydrofolate(2-) + NADPH <-> NADP(+) + (6S)-5,6,7,8-tetrahydrofolate in the intracellular. 5,6,7,8-tetrahydrofolate:NADP+ oxidoreductase (EC 1.5.1.3), encoded by CAGL0J00385g or CAGL0J03894g or CAGL0L11044g.
- H(+) + NADPH + folate <-> dihydrofolate(2-) + NADP(+) in the intracellular. dihydrofolate:NADP+ oxidoreductase (EC 1.5.1.3), encoded by CAGL0J00385g or CAGL0J03894g or CAGL0L11044g.
- H(+) + dihydrofolate(2-) + ADP + phosphate <-> ATP + L-glutamate + 7,8-dihydropteroate in the intracellular. 7,8-dihydropteroate:L-glutamate ligase (ADP-forming) (EC 6.3.2.12, 6.3.2.17), encoded by CAGL0J03762g or CAGL0K03553g.
- 2-Amino-4-hydroxy-6-hydroxymethyl-7,8-dihydropteridine diphosphate + 4-aminobenzoate <-> diphosphate(3-) + 7,8-dihydropteroate in the intracellular. 2-amino-4-hydroxy-6-hydroxymethyl-7,8-dihydropteridine-diphosphate:4-aminobenzoate 2-amino-4-hydroxydihydropteridine-6-methenyltransferase (EC 2.5.1.15), encoded by CAGL0J07920g.
- H2O + 7,8-dihydropteroate <-> 4-aminobenzoate + 2-amino-6-(hydroxymethyl)-7,8-dihydropteridin-4-ol in the intracellular. 2-amino-4-hydroxy-6-hydroxymethyl-7,8-dihydropteridine:4-aminobenzoate 2-amino-4-hydroxydihydropteridine-6-methenyltransferase (EC 2.5.1.15), encoded by CAGL0J07920g.
- H(+) + 2-Amino-4-hydroxy-6-hydroxymethyl-7,8-dihydropteridine diphosphate + AMP <-> ATP + 2-amino-6-(hydroxymethyl)-7,8-dihydropteridin-4-ol in the intracellular. ATP:2-amino-4-hydroxy-6-hydroxymethyl-7,8-dihydropteridine 6'-pyrophosphotransferase (EC 2.7.6.3), encoded by CAGL0J07920g.
- 7,8-dihydroneopterin <-> glycolaldehyde + 2-amino-6-(hydroxymethyl)-7,8-dihydropteridin-4-ol in the intracellular. 2-amino-4-hydroxy-6-(D-erythro-1,2,3-trihydroxypropyl)-7,8-dihydropteridine glycolaldehyde-lyase (EC 4.1.2.25), encoded by CAGL0J07920g.
- chorismate(2-) + L-glutamine zwitterion <-> 4-amino-4-deoxychorismate(1-) + L-glutamate in the intracellular. chorismate:L-glutamine aminotransferase (EC 2.6.1.85), encoded by CAGL0M10934g.
- Tetrahydrofolyl-[Glu](n) + ATP + L-glutamate <-> Tetrahydrofolyl-[Glu](n) + ADP + phosphate in the intracellular. Tetrahydrofolyl-[Glu](n):L-glutamate gamma-ligase (ADP-forming) (EC 6.3.2.17), encoded by CAGL0J03762g or CAGL0K03553g.
- ATP + (6S)-5,6,7,8-tetrahydrofolate + L-glutamate <-> a tetrahydrofolate-glutamate + ADP + phosphate in the intracellular. Tetrahydrofolate:L-glutamate gamma-ligase (ADP-forming) (EC 6.3.2.17), encoded by CAGL0J03762g or CAGL0K03553g.
- 2 H(+) + 2 NADPH + folate <-> 2 NADP(+) + (6S)-5,6,7,8-tetrahydrofolate in the intracellular. 5,6,7,8-tetrahydrofolate:NADP+ oxidoreductase (EC 1.5.1.3), encoded by CAGL0J00385g or CAGL0J03894g or CAGL0L11044g.
- H(+) + H2O + 7,8-dihydroneopterin 3'-triphosphate(4-) <-> 2,5-Diamino-6-(5'-triphosphoryl-3',4'-trihydroxy-2'-oxopentyl)- amino-4-oxopyrimidine in the intracellular. 2-Amino-4-hydroxy-6-(erythro-1,2,3-trihydroxypropyl) dihydropteridine triphosphate hydrolase (EC 3.5.4.16), encoded by CAGL0F08503g.
- H(+) + triaminopyrimidine triphosphate <-> 2,5-Diamino-6-(5'-triphosphoryl-3',4'-trihydroxy-2'-oxopentyl)- amino-4-oxopyrimidine in the intracellular. 2,5-Diaminopyrimidine nucleoside triphosphate mutase (EC 3.5.4.16), encoded by CAGL0F08503g.
- H(+) + H2O + GTP <-> Formamidopyrimidine nucleoside triphosphate in the intracellular. GTP 8,9-hydrolase (EC 3.5.4.16), encoded by CAGL0F08503g.
- H2O + Formamidopyrimidine nucleoside triphosphate <-> 2 H(+) + formate + triaminopyrimidine triphosphate in the intracellular. formamidopyrimidine nucleoside triphosphate amidohydrolase (EC 3.5.4.16), encoded by CAGL0F08503g.
- 3 H2O + 7,8-dihydroneopterin 3'-triphosphate(4-) <-> 2 H(+) + 3 phosphate + 7,8-dihydroneopterin in the intracellular. 2-Amino-4-hydroxy-6-(erythro-1,2,3-trihydroxypropyl) dihydropteridine triphosphate phosphohydrolase (alkaline optimum) (EC 3.1.3.1), encoded by CAGL0H07359g.

Genes: CAGL0J00385g, CAGL0J03894g, CAGL0L11044g, CAGL0M10934g, CAGL0J03762g, CAGL0K03553g, CAGL0J07920g, CAGL0F08503g, CAGL0H07359g